Organism: Populus trichocarpa
Source: PlantRegMap
Method: promoter scan with the factor's binding motif, no further support

Genes with the motif in their promoter (494):
Potri.014G154600, Potri.001G448600, Potri.018G057800, Potri.003G123900, Potri.015G092400, Potri.013G127600, Potri.009G067600, Potri.017G014700, Potri.015G050000, Potri.002G072100, Potri.001G279100, Potri.001G212100, Potri.019G035900, Potri.012G047000, Potri.003G223100, Potri.003G185000, Potri.008G086300, Potri.002G121100, Potri.008G096600, Potri.003G221000, Potri.004G156300, Potri.001G231700, Potri.006G099700, Potri.T055600, Potri.013G083500,
Potri.009G099500, Potri.016G041600, Potri.002G225100, Potri.014G171100, Potri.005G132000, Potri.002G083600, Potri.005G151800, Potri.001G226500, Potri.T153000, Potri.008G141000, Potri.010G204600, Potri.014G189700, Potri.016G015400, Potri.009G119600, Potri.010G247000, Potri.015G086800, Potri.009G073400, Potri.009G165100, Potri.010G128100, Potri.012G064700, Potri.006G138300, Potri.007G011000, Potri.004G091700, Potri.002G082500, Potri.018G106700,
Potri.015G069600, Potri.001G393900, Potri.003G044700, Potri.001G430700, Potri.005G028900, Potri.005G113400, Potri.010G017600, Potri.003G176200, Potri.004G134100, Potri.010G210000, Potri.005G115200, Potri.004G113200, Potri.001G223400, Potri.016G043400, Potri.003G179000, Potri.005G087200, Potri.013G130500, Potri.018G083600, Potri.006G167500, Potri.002G164000, Potri.013G062000, Potri.005G002100, Potri.004G083400, Potri.002G192900, Potri.001G442800,
Potri.004G112500, Potri.001G304200, Potri.002G059800, Potri.002G052200, Potri.010G059900, Potri.018G118100, Potri.010G249400, Potri.010G166400, Potri.018G028800, Potri.012G064000, Potri.010G096500, Potri.001G257600, Potri.003G190200, Potri.006G232600, Potri.006G123600, Potri.001G268900, Potri.001G322300, Potri.001G223300, Potri.002G205900, Potri.013G117000, Potri.T146200, Potri.001G375500, Potri.005G146700, Potri.004G151500, Potri.013G095900,
Potri.003G086800, Potri.001G330000, Potri.002G170300, Potri.019G080400, Potri.011G110900, Potri.005G167600, Potri.014G114800, Potri.017G029400, Potri.015G143900, Potri.010G018200, Potri.019G121800, Potri.003G130300, Potri.011G006900, Potri.010G217900, Potri.010G186800, Potri.001G343000, Potri.008G130200, Potri.002G158600, Potri.018G011800, Potri.007G012300, Potri.006G260000, Potri.014G016900, Potri.017G021400, Potri.T152200, Potri.019G090700,
Potri.017G018200, Potri.T157100, Potri.006G045900, Potri.001G136100, Potri.001G440700, Potri.003G213100, Potri.T137600, Potri.009G129900, Potri.001G099500, Potri.002G187400, Potri.017G082000, Potri.003G050700, Potri.017G021800, Potri.017G111400, Potri.003G099200, Potri.018G120900, Potri.015G087500, Potri.006G044200, Potri.010G059700, Potri.001G419000, Potri.001G429400, Potri.001G158700, Potri.019G054300, Potri.012G029100, Potri.010G017900,
Potri.001G458200, Potri.014G056700, Potri.018G142800, Potri.003G084000, Potri.008G106600, Potri.014G155000, Potri.018G004300, Potri.003G000100, Potri.005G036800, Potri.010G172300, Potri.006G207000, Potri.018G067400, Potri.006G224600, Potri.T077900, Potri.004G152000, Potri.001G101300, Potri.018G006300, Potri.017G082300, Potri.001G466800, Potri.005G134400, Potri.001G457300, Potri.014G004500, Potri.008G129400, Potri.017G135600, Potri.006G201500,
Potri.007G037500, Potri.008G146700, Potri.011G117700, Potri.002G241600, Potri.009G076400, Potri.001G221500, Potri.002G249900, Potri.010G093400, Potri.001G464800, Potri.003G199600, Potri.008G134800, Potri.011G102900, Potri.018G022400, Potri.004G042400, Potri.005G229400, Potri.009G021400, Potri.014G080700, Potri.004G206400, Potri.006G091600, Potri.008G166000, Potri.007G048100, Potri.010G094500, Potri.T058500, Potri.003G165800, Potri.002G084300,
Potri.003G027000, Potri.012G105500, Potri.019G099800, Potri.014G067900, Potri.002G189100, Potri.014G090600, Potri.001G325100, Potri.008G139700, Potri.005G088200, Potri.003G053000, Potri.016G141300, Potri.017G072500, Potri.014G098400, Potri.014G057700, Potri.016G143600, Potri.013G041600, Potri.006G095900, Potri.002G185400, Potri.008G043100, Potri.006G155300, Potri.016G143700, Potri.008G223700, Potri.017G044100, Potri.019G079900, Potri.004G219900,
Potri.T181600, Potri.006G253000, Potri.011G076900, Potri.002G021500, Potri.007G047100, Potri.002G193900, Potri.006G031700, Potri.004G055000, Potri.005G245000, Potri.010G057300, Potri.018G030500, Potri.017G050000, Potri.001G030800, Potri.014G152100, Potri.005G183900, Potri.011G143300, Potri.010G162300, Potri.002G139300, Potri.016G032600, Potri.010G056600, Potri.002G131700, Potri.014G149800, Potri.011G041300, Potri.011G098300, Potri.014G088900,
Potri.001G106300, Potri.017G031100, Potri.001G233600, Potri.014G175100, Potri.002G109800, Potri.001G305100, Potri.001G462900, Potri.013G153800, Potri.015G047500, Potri.015G046900, Potri.007G142000, Potri.009G032800, Potri.004G056700, Potri.017G042700, Potri.T047100, Potri.006G158700, Potri.006G264300, Potri.001G044600, Potri.002G047700, Potri.001G222700, Potri.008G068500, Potri.016G115300, Potri.013G075700, Potri.003G031400, Potri.014G089800,
Potri.014G066300, Potri.019G053300, Potri.005G238300, Potri.011G143600, Potri.017G020300, Potri.007G027200, Potri.001G132500, Potri.T101800, Potri.009G075300, Potri.003G109200, Potri.003G044900, Potri.005G211000, Potri.004G117300, Potri.017G035600, Potri.018G142300, Potri.005G250700, Potri.006G196400, Potri.007G077500, Potri.013G115700, Potri.013G079200, Potri.016G093800, Potri.001G049900, Potri.003G061600, Potri.001G054900, Potri.001G243300,
Potri.006G087300, Potri.018G007500, Potri.005G239300, Potri.014G146800, Potri.014G188700, Potri.017G146500, Potri.012G096000, Potri.016G016500, Potri.012G076900, Potri.005G065800, Potri.002G256000, Potri.018G007800, Potri.009G025500, Potri.015G060900, Potri.006G150500, Potri.002G154000, Potri.010G052700, Potri.016G097000, Potri.015G002900, Potri.005G071800, Potri.019G070700, Potri.014G147600, Potri.014G016300, Potri.005G076700, Potri.014G009800,
Potri.003G082300, Potri.001G181800, Potri.001G038200, Potri.019G008400, Potri.014G010700, Potri.010G154500, Potri.006G100500, Potri.002G076500, Potri.006G014900, Potri.003G201000, Potri.T047000, Potri.001G156000, Potri.001G155700, Potri.001G335800, Potri.006G035600, Potri.010G167600, Potri.012G121800, Potri.012G126800, Potri.001G465100, Potri.008G215400, Potri.008G183600, Potri.001G210600, Potri.008G180100, Potri.011G102800, Potri.002G048300,
Potri.T046500, Potri.009G078900, Potri.006G257300, Potri.001G187300, Potri.002G091300, Potri.013G056400, Potri.013G118900, Potri.006G253600, Potri.001G303600, Potri.001G205300, Potri.016G036300, Potri.003G136700, Potri.011G025100, Potri.005G147100, Potri.015G125100, Potri.001G381200, Potri.002G166400, Potri.005G048400, Potri.005G106800, Potri.009G055100, Potri.018G017300, Potri.003G092200, Potri.017G018100, Potri.015G025100, Potri.004G116900,
Potri.019G121000, Potri.003G055600, Potri.017G012600, Potri.010G085400, Potri.016G119100, Potri.008G165500, Potri.018G007600, Potri.004G066300, Potri.008G081300, Potri.001G101500, Potri.008G209600, Potri.013G076000, Potri.001G232300, Potri.016G102300, Potri.005G104900, Potri.007G008400, Potri.002G098600, Potri.016G036800, Potri.008G067100, Potri.004G194000, Potri.010G121900, Potri.013G021800, Potri.005G126100, Potri.009G083900, Potri.015G093800,
Potri.012G061800, Potri.019G077100, Potri.019G012700, Potri.010G060200, Potri.010G165400, Potri.001G465200, Potri.016G017100, Potri.013G039500, Potri.001G146000, Potri.007G068200, Potri.T126200, Potri.001G227200, Potri.014G134600, Potri.011G096600, Potri.001G436100, Potri.001G280800, Potri.001G368000, Potri.006G252800, Potri.015G104700, Potri.016G009400, Potri.010G119000, Potri.001G270700, Potri.007G086000, Potri.003G127100, Potri.010G065000,
Potri.015G001000, Potri.017G103200, Potri.004G113300, Potri.010G019400, Potri.006G090800, Potri.002G215500, Potri.010G029600, Potri.T066600, Potri.009G034800, Potri.007G012200, Potri.017G025800, Potri.018G075400, Potri.012G015100, Potri.010G205200, Potri.010G222300, Potri.012G015300, Potri.004G153800, Potri.011G162800, Potri.003G078800, Potri.010G061200, Potri.019G098600, Potri.013G004000, Potri.016G100500, Potri.015G076400, Potri.008G210100,
Potri.005G044300, Potri.001G182300, Potri.017G063000, Potri.013G075800, Potri.011G055700, Potri.T051600, Potri.015G065700, Potri.002G053400, Potri.005G184100, Potri.015G069000, Potri.019G005300, Potri.019G004900, Potri.014G156600, Potri.001G343100, Potri.018G129200, Potri.004G068500, Potri.002G067500, Potri.001G317400, Potri.007G049500, Potri.003G131700, Potri.003G082100, Potri.018G082700, Potri.017G041800, Potri.016G012700, Potri.010G205600,
Potri.015G103800, Potri.005G126700, Potri.004G049900, Potri.013G021900, Potri.011G135200, Potri.011G061600, Potri.004G089000, Potri.001G025900, Potri.014G114900, Potri.005G056900, Potri.008G169500, Potri.004G072300, Potri.012G134800, Potri.008G152200, Potri.006G197800, Potri.002G033400, Potri.011G091700, Potri.003G059600, Potri.001G463300

Regulon: Potri.007G014400 targets
